Protoheme biosynthesis in Salinibacterium amurskyense

Class: Porphyrin-containing compound metabolism. Proteins placed by automatic annotation (unreviewed entries).

Member: coproporphyrin ferrochelatase (EC 4.99.1.9). Genes: cpfC (CLV85_0161, A0A2M9D5K7)
  Fe-coproporphyrin III + 2 H(+) = coproporphyrin III + Fe(2+) [RHEA:49572]
